Pathway: Metabolism of xenobiotics by cytochrome P450 - Chelonus insularis
KEGG pathway cins00980
Organism: Chelonus insularis (Eukaryotes > Animals > Insects > Hymenoptera)
The steps and any description are KEGG's general ones. This genome's genes are matched to them by orthology.
Class: Metabolism > Xenobiotics biodegradation and metabolism

[Reactions]
- (1R,2S)-Naphthalene 1,2-oxide => (1R)-Hydroxy-(2R)-glutathionyl-1,2-dihydronaphthalene. (1R,2S)-Naphthalene 1,2-oxide + Glutathione <=> (1R)-Hydroxy-(2R)-glutathionyl-1,2-dihydronaphthalene (R07002, EC 2.5.1.18). Catalysed by glutathione S-transferase: 118066111, 118066112, 118066113, 118069545, 118070148, 118071431, gfzf (118072719).
- 1,2-Dihydronaphthalene-1,2-diol => Naphthalene-1,2-diol. 1,2-Dihydronaphthalene-1,2-diol + NADP+ <=> Naphthalene-1,2-diol + NADPH + H+ (R07015, EC 1.3.1.20). Catalysed by dihydrodiol dehydrogenase / D-xylose 1-dehydrogenase (NADP): 118068153.
- (1S,2R)-Naphthalene 1,2-oxide => (1R)-Glutathionyl-(2R)-hydroxy-1,2-dihydronaphthalene. (1S,2R)-Naphthalene 1,2-oxide + Glutathione <=> (1R)-Glutathionyl-(2R)-hydroxy-1,2-dihydronaphthalene (R07003, EC 2.5.1.18). Catalysed by glutathione S-transferase: 118066111, 118066112, 118066113, 118069545, 118070148, 118071431, gfzf.
- (1S,2R)-Naphthalene 1,2-oxide => (1S)-Hydroxy-(2S)-glutathionyl-1,2-dihydronaphthalene. (1S,2R)-Naphthalene 1,2-oxide + Glutathione <=> (1S)-Hydroxy-(2S)-glutathionyl-1,2-dihydronaphthalene (R07004, EC 2.5.1.18). Catalysed by glutathione S-transferase: 118066111, 118066112, 118066113, 118069545, 118070148, 118071431, gfzf.
- 1-Nitronaphthalene-7,8-oxide => 1-Nitro-7-hydroxy-8-glutathionyl-7,8-dihydronaphthalene. 1-Nitronaphthalene-7,8-oxide + Glutathione <=> 1-Nitro-7-hydroxy-8-glutathionyl-7,8-dihydronaphthalene (R07023, EC 2.5.1.18). Catalysed by glutathione S-transferase: 118066111, 118066112, 118066113, 118069545, 118070148, 118071431, gfzf.
- 1-Nitronaphthalene-7,8-oxide => 1-Nitro-7-glutathionyl-8-hydroxy-7,8-dihydronaphthalene. 1-Nitronaphthalene-7,8-oxide + Glutathione <=> 1-Nitro-7-glutathionyl-8-hydroxy-7,8-dihydronaphthalene (R07024, EC 2.5.1.18). Catalysed by glutathione S-transferase: 118066111, 118066112, 118066113, 118069545, 118070148, 118071431, gfzf.
- 1-Nitronaphthalene-5,6-oxide => 1-Nitro-5-hydroxy-6-glutathionyl-5,6-dihydronaphthalene. 1-Nitronaphthalene-5,6-oxide + Glutathione <=> 1-Nitro-5-hydroxy-6-glutathionyl-5,6-dihydronaphthalene (R07025, EC 2.5.1.18). Catalysed by glutathione S-transferase: 118066111, 118066112, 118066113, 118069545, 118070148, 118071431, gfzf.
- 1-Nitronaphthalene-5,6-oxide => 1-Nitro-5-glutathionyl-6-hydroxy-5,6-dihydronaphthalene. 1-Nitronaphthalene-5,6-oxide + Glutathione <=> 1-Nitro-5-glutathionyl-6-hydroxy-5,6-dihydronaphthalene (R07026, EC 2.5.1.18). Catalysed by glutathione S-transferase: 118066111, 118066112, 118066113, 118069545, 118070148, 118071431, gfzf.
- Bromobenzene-3,4-oxide => 3,4-Dihydro-3-hydroxy-4-S-glutathionyl bromobenzene. Bromobenzene-3,4-oxide + Glutathione <=> 3,4-Dihydro-3-hydroxy-4-S-glutathionyl bromobenzene (R07069, EC 2.5.1.18). Catalysed by glutathione S-transferase: 118066111, 118066112, 118066113, 118069545, 118070148, 118071431, gfzf.
- Bromobenzene-2,3-oxide => 2,3-Dihydro-2-S-glutathionyl-3-hydroxy bromobenzene. Bromobenzene-2,3-oxide + Glutathione <=> 2,3-Dihydro-2-S-glutathionyl-3-hydroxy bromobenzene (R07070, EC 2.5.1.18). Catalysed by glutathione S-transferase: 118066111, 118066112, 118066113, 118069545, 118070148, 118071431, gfzf.
- Benzo[a]pyrene-7,8-dihydrodiol => 7,8-Dihydro-7-hydroxy-8-S-glutathionyl-benzo[a]pyrene. Benzo[a]pyrene-7,8-dihydrodiol + Glutathione <=> 7,8-Dihydro-7-hydroxy-8-S-glutathionyl-benzo[a]pyrene + H2O (R07084, EC 2.5.1.18). Catalysed by glutathione S-transferase: 118066111, 118066112, 118066113, 118069545, 118070148, 118071431, gfzf.
- Benzo[a]pyrene-4,5-oxide => 4,5-Dihydro-4-hydroxy-5-S-glutathionyl-benzo[a]pyrene. Benzo[a]pyrene-4,5-oxide + Glutathione <=> 4,5-Dihydro-4-hydroxy-5-S-glutathionyl-benzo[a]pyrene (R07083, EC 2.5.1.18). Catalysed by glutathione S-transferase: 118066111, 118066112, 118066113, 118069545, 118070148, 118071431, gfzf.
- 2,2-Dichloroacetaldehyde => S-(2,2-Dichloro-1-hydroxy)ethyl glutathione. 2,2-Dichloroacetaldehyde + Glutathione <=> S-(2,2-Dichloro-1-hydroxy)ethyl glutathione (R07091, EC 2.5.1.18). Catalysed by glutathione S-transferase: 118066111, 118066112, 118066113, 118069545, 118070148, 118071431, gfzf.
- 1,1-Dichloroethylene epoxide => 2-(S-Glutathionyl)acetyl chloride. 1,1-Dichloroethylene epoxide + Glutathione <=> 2-(S-Glutathionyl)acetyl chloride + Hydrochloric acid (R07092, EC 2.5.1.18). Catalysed by glutathione S-transferase: 118066111, 118066112, 118066113, 118069545, 118070148, 118071431, gfzf.
- 2-(S-Glutathionyl)acetyl chloride => 2-(S-Glutathionyl)acetyl glutathione. 2-(S-Glutathionyl)acetyl chloride + Glutathione <=> 2-(S-Glutathionyl)acetyl glutathione + Hydrochloric acid (R07094, EC 2.5.1.18). Catalysed by glutathione S-transferase: 118066111, 118066112, 118066113, 118069545, 118070148, 118071431, gfzf.
- Chloroacetyl chloride => S-(2-Chloroacetyl)glutathione. Chloroacetyl chloride + Glutathione <=> S-(2-Chloroacetyl)glutathione + Hydrochloric acid (R07093, EC 2.5.1.18). Catalysed by glutathione S-transferase: 118066111, 118066112, 118066113, 118069545, 118070148, 118071431, gfzf.
- Chloral hydrate => Trichloroacetate. Chloral hydrate + NAD+ <=> Trichloroacetate + NADH + H+ (R07104, EC 1.2.1.5). Catalysed by aldehyde dehydrogenase (NAD(P)+): Aldh-III (118064645).
- Chloral hydrate => Trichloroethanol. Chloral hydrate + NADH + H+ <=> Trichloroethanol + NAD+ + H2O (R07105, EC 1.1.1.1). Catalysed by S-(hydroxymethyl)glutathione dehydrogenase / alcohol dehydrogenase: Fdh (118066499).
- Trichloroethene => S-(1,2-Dichlorovinyl)glutathione. Trichloroethene + Glutathione <=> S-(1,2-Dichlorovinyl)glutathione + Hydrochloric acid (R07100, EC 2.5.1.18). Catalysed by glutathione S-transferase: 118066111, 118066112, 118066113, 118069545, 118070148, 118071431, gfzf.
- 2-Bromoacetaldehyde => S-(Formylmethyl)glutathione. 2-Bromoacetaldehyde + Glutathione <=> S-(Formylmethyl)glutathione + Hydrobromic acid (R07116, EC 2.5.1.18). Catalysed by glutathione S-transferase: 118066111, 118066112, 118066113, 118069545, 118070148, 118071431, gfzf.
- 1,2-Dibromoethane => Glutathione episulfonium ion. 1,2-Dibromoethane + Glutathione + H+ <=> Glutathione episulfonium ion + 2 Hydrobromic acid (R07113, EC 2.5.1.18). Catalysed by glutathione S-transferase: 118066111, 118066112, 118066113, 118069545, 118070148, 118071431, gfzf.
- Aflatoxin B1-exo-8,9-epoxide => Aflatoxin B1exo-8,9-epoxide-GSH. Aflatoxin B1-exo-8,9-epoxide + Glutathione <=> Aflatoxin B1exo-8,9-epoxide-GSH (R09409, EC 2.5.1.18). Catalysed by glutathione S-transferase: 118066111, 118066112, 118066113, 118069545, 118070148, 118071431, gfzf.
